Ubiquinone biosynthesis in Mesorhizobium delmotii

Class: Cofactor biosynthesis. Proteins placed by automatic annotation (unreviewed entries).

Member: 4-hydroxybenzoate polyprenyltransferase (EC 2.5.1.39). Genes: ubiA (BQ8482_111503, A0A2P9AEN5)
  all-trans-octaprenyl diphosphate + 4-hydroxybenzoate = 4-hydroxy-3-(all-trans-octaprenyl)benzoate + diphosphate [RHEA:27782]
Member: 2-methoxy-6-polyprenyl-1,4-benzoquinol methylase (EC 2.1.1.201); demethylmenaquinone methyltransferase (EC 2.1.1.163). Genes: ubiE (BQ8482_560027, A0A2P9AV08)
  a 2-methoxy-6-(all-trans-polyprenyl)benzene-1,4-diol + S-adenosyl-L-methionine = a 5-methoxy-2-methyl-3-(all-trans-polyprenyl)benzene-1,4-diol + S-adenosyl-L-homocysteine + H(+) [RHEA:28286]
  a 2-demethylmenaquinol + S-adenosyl-L-methionine = a menaquinol + S-adenosyl-L-homocysteine + H(+) [RHEA:42640]
Member: 3-demethylubiquinol 3-O-methyltransferase (EC 2.1.1.64); 2-polyprenyl-6-hydroxyphenol methylase (EC 2.1.1.222). Genes: ubiG (BQ8482_240012, A0A2P9ALU5)
  a 3-demethylubiquinol + S-adenosyl-L-methionine = a ubiquinol + S-adenosyl-L-homocysteine + H(+) [RHEA:44380]
  a 3-(all-trans-polyprenyl)benzene-1,2-diol + S-adenosyl-L-methionine = a 2-methoxy-6-(all-trans-polyprenyl)phenol + S-adenosyl-L-homocysteine + H(+) [RHEA:31411]
Other members. Genes: BQ8482_20233 (A0A2P9AKJ8), BQ8482_220229 (A0A2P9ALR3), BQ8482_560026 (A0A2P9AUS0), BQ8482_60060 (A0A2P9AV57)
